Organism: Actinidia chinensis
Source: MapMan bin assignment (PLAZA 5.0)

Genes assigned to this bin (1):
- Actinidia13780

MapMan bin: Cell wall organisation > sporopollenin > exine wall formation > exine patterning factor (DEX1)
Identifier: 21.8.3.1
Parent bin: Cell wall organisation > sporopollenin > exine wall formation
